# Glyoxylate and dicarboxylate metabolism - Lacinutrix neustonica
KEGG pathway lnu00630
Organism: Lacinutrix neustonica (Prokaryotes > Bacteria > Bacteroidota > Lacinutrix)
Genes are placed on KEGG's reference pathway by orthology. The organism may not use every step.
Class: Metabolism > Carbohydrate metabolism

## Propanoyl-CoA metabolism, propanoyl-CoA => succinyl-CoA (module M00741, partly present)
1) Propanoyl-CoA => (S)-Methylmalonyl-CoA. ATP + Propanoyl-CoA + HCO3- <=> ADP + Orthophosphate + (S)-Methylmalonyl-CoA (R01859, EC 6.4.1.3). Catalysed by propionyl-CoA carboxylase beta subunit: N7U66_00385.
2) (S)-Methylmalonyl-CoA => (R)-Methylmalonyl-CoA. (R)-Methylmalonyl-CoA <=> (S)-Methylmalonyl-CoA (R02765, EC 5.1.99.1). Catalysed by methylmalonyl-CoA/ethylmalonyl-CoA epimerase: mce (N7U66_12250).
3) (R)-Methylmalonyl-CoA <=> Succinyl-CoA (R00833, EC 5.4.99.2). Catalysed by methylmalonyl-CoA mutase: scpA (N7U66_06865).

## Further reactions
* (2S)-Ethylmalonyl-CoA <=> (2R)-Ethylmalonyl-CoA (R09979, EC 5.1.99.1). Catalysed by methylmalonyl-CoA/ethylmalonyl-CoA epimerase: mce.
* Hydrogen peroxide => Oxygen. 2 Hydrogen peroxide <=> Oxygen + 2 H2O (R00009, EC 1.11.1.6). Catalysed by catalase: N7U66_05955.
* Glycine => Ammonia. Glycine + Tetrahydrofolate + NAD+ <=> 5,10-Methylenetetrahydrofolate + Ammonia + CO2 + NADH + H+ (R01221, EC 1.4.1.27). Catalysed by dihydrolipoyl dehydrogenase: lpdA (N7U66_04415); glycine cleavage system T protein (aminomethyltransferase): gcvT (N7U66_04110); glycine cleavage system H protein: gcvH (N7U66_16860).
* Acetyl-CoA + Oxaloacetate <=> Citrate. Citrate + CoA <=> Acetyl-CoA + H2O + Oxaloacetate (R00351, EC 2.3.3.1). Catalysed by citrate synthase: N7U66_08785.
* Isocitrate => Glyoxylate. Isocitrate <=> Succinate + Glyoxylate (R00479, EC 4.1.3.1). Catalysed by isocitrate/methylisocitrate lyase: N7U66_15170.
